Arginine biosynthesis in Acidocella MX-AZ03

Genome GCF_027626035.1 (Alphaproteobacteria); 9 of 12 orthologous groups present.

- ArgA, N-acetylglutamate synthase (COG1246; EC 2.3.1.1): GT370_RS02600 (WP_008493368.1, 149 aa), GT370_RS11895 (WP_168118424.1, 159 aa), GT370_RS13590 (WP_008494085.1, 161 aa)
- ArgJ, Glutamate N-acetyltransferase (ornithine transacetylase) (COG1364; EC 2.3.1.1;EC 2.3.1.35): GT370_RS17805 (WP_008495218.1, 409 aa)
- ArgB, N-acetylglutamate kinase (COG0548; EC 2.7.2.8): GT370_RS07065 (WP_008492490.1, 297 aa)
- ArgC, N-acetyl-gamma-glutamylphosphate reductase (COG0002; EC 1.2.1.38): GT370_RS02645 (WP_008493358.1, 302 aa)
- ArgD, Acetylornithine aminotransferase (COG0160; EC 2.6.1.11): GT370_RS12070 (WP_008494381.1, 425 aa), GT370_RS14150 (WP_270183259.1, 402 aa), GT370_RS17105 (WP_270184422.1, 616 aa), GT370_RS19695 (WP_008495462.1, 443 aa)
- ArgD, Acetylornithine aminotransferase (COG4992; EC 2.6.1.11;EC 2.6.1.17): GT370_RS17165 (WP_008495089.1, 394 aa)
- ArgE, Acetylornithine deacetylase (COG0624; EC 3.5.1.16): GT370_RS03210 (WP_008493250.1, 418 aa), GT370_RS05530 (WP_144052701.1, 364 aa), GT370_RS08270 (WP_008492252.1, 378 aa), GT370_RS10815 (WP_270183065.1, 531 aa), GT370_RS13330 (WP_270183208.1, 149 aa), GT370_RS13335 (WP_270183209.1, 263 aa), GT370_RS15780 (WP_008494812.1, 405 aa), GT370_RS15790 (WP_008494814.1, 407 aa), GT370_RS19550 (WP_270183608.1, 227 aa)
- CarB, Carbamoylphosphate synthase large subunit (COG0458; EC 6.3.5.5): GT370_RS01260 (WP_008493638.1, 1080 aa)
- ArgH, Argininosuccinate lyase (COG0165; EC 4.3.2.1): GT370_RS02615 (WP_039884768.1, 480 aa)
Not found in this genome: CarA (COG0505), ArgF (COG0078), ArgG (COG0137)
